One subsystem of EMBL GEMs Ohtaekwangia koreensis DSM 25262, a genome-scale metabolic model of Ohtaekwangia koreensis DSM 25262: 5 reactions and 3 genes.
The model file names no subsystems; reactions are grouped by the subsystem or pathway that their identifiers have in BiGG, VMH, KEGG or MetaCyc, so a group may be only a fragment of its pathway.

reaction | equation | compartment | EC | gene rule | PMID
Glucan hydrolysis by beta-1,4- and beta-1,3 glucosidase | 3 H2O + Beta-1,3/1,4-glucan (Barley, n=4, Glc beta1->3,4 Glc) -> 4 D-Glucose | cytosol | - | WP_079686548.1 or WP_079690372.1 | -
Glucan hydrolysis by beta-1,4- and beta-1,3 glucosidase | 5 H2O + Beta-1,3/1,4-glucan (Barley, n=6, Glc beta1->3,4 Glc) -> 6 D-Glucose | cytosol | - | WP_079686548.1 or WP_079690372.1 | -
Glucan hydrolysis by beta-1,4- and beta-1,3 glucosidase | 249 H2O + Beta-1,3/1,4-glucan (Barley, n=1500, Glc beta1->3,4 Glc) -> 250 Beta-1,3/1,4-glucan (Barley, n=6, Glc beta1->3,4 Glc) | extracellular space | - | WP_079686790.1 | -
Glucan hydrolysis by beta-1,4- and beta-1,3 glucosidase | 309 H2O + Beta-1,3/1,4-glucan (Barley, n=1500, Glc beta1->3,4 Glc) -> 180 Beta-1,3/1,4-glucan (Barley, n=4, Glc beta1->3,4 Glc) + 130 Beta-1,3/1,4-glucan (Barley, n=6, Glc beta1->3,4 Glc) | extracellular space | - | WP_079686790.1 | -
Glucan hydrolysis by beta-1,4- and beta-1,3 glucosidase | 374 H2O + Beta-1,3/1,4-glucan (Barley, n=1500, Glc beta1->3,4 Glc) -> 375 Beta-1,3/1,4-glucan (Barley, n=4, Glc beta1->3,4 Glc) | extracellular space | - | WP_079686790.1 | -

Subsystem: Glucan Metabolism